Methionine Metabolism in Actinobaculum massiliense FC3
Subsystem of EMBL GEMs Actinobaculum massiliense FC3, a genome-scale metabolic model of Actinobaculum massiliense FC3. It holds 12 reactions and 9 genes.
The model file names no subsystems; reactions are grouped by the subsystem or pathway that their identifiers have in BiGG, VMH, KEGG or MetaCyc, so a group may be only a fragment of its pathway.

1. S-adenosylhomocysteine nucleosidase (AHCYSNS), EC 3.2.2.9
   S-Adenosyl-L-homocysteine + H2O -> Adenine + S-Ribosyl-L-homocysteine  (cytosol)
   Genes: WP_081586542.1

2. S-ribosylhomocysteine cleavage enzyme (RHCCE), EC 4.4.1.21
   S-Ribosyl-L-homocysteine -> 4,5-dihydroxy-2,3-pentanedione + L-Homocysteine  (cytosol)
   Genes: WP_007000936.1

3. 4,5-dihydroxy-2,3-pentanedione cyclization (spontaneous) (DHPTDCs2)
   4,5-dihydroxy-2,3-pentanedione -> (2R,4S)-2-methyl-2,4-dihydroxydihydrofuran-3-one  (cytosol)
   Genes: none (spontaneous)

4. (2R,4S)-2-methyl-2,3,3,4-tetrahydroxytetrahydrofuran synthesis (spontaneous) (MTHTHFSs)
   H2O + (2R,4S)-2-methyl-2,4-dihydroxydihydrofuran-3-one -> (2R,4S)-2-methyl-2,3,3,4-tetrahydroxytetrahydrofuran  (cytosol)
   Genes: none (spontaneous)

5. Cystathionine beta synthase (CYSTS), EC 4.2.1.22
   L-Homocysteine + L-Serine -> L-Cystathionine + H2O  (cytosol)

6. Cystathionine g lyase (CYSTGL), EC 4.4.1.1
   L-Cystathionine + H2O -> 2-Oxobutanoate + L-Cysteine + Ammonium  (cytosol)
   Genes: WP_007001337.1

7. Cystathionine b-lyase (CYSTL), EC 4.4.1.8
   L-Cystathionine + H2O -> L-Homocysteine + Ammonium + Pyruvate  (cytosol)
   Genes: WP_007001337.1 or WP_007001649.1

8. Methionine adenosyltransferase (METAT), EC 2.5.1.6
   ATP + H2O + L-Methionine -> S-Adenosyl-L-methionine + Phosphate + Diphosphate  (cytosol)
   Genes: WP_007000800.1 or WP_007001800.1

9. Methionine oxidation (spontaneous) (METOX1s)
   Hydrogen peroxide + L-Methionine -> H2O + L-Methionine Sulfoxide  (cytosol)
   Genes: none (spontaneous)

10. L-methionine-S-oxide reductase (METSOXR1), EC 1.8.4.14
   L-Methionine Sulfoxide + Reduced thioredoxin -> H2O + L-Methionine + Oxidized thioredoxin  (cytosol)
   Genes: WP_007001347.1 and WP_007001680.1

11. Methionine oxidation 2 (spontaneous) (METOX2s)
   Hydrogen peroxide + L-Methionine -> H2O + L-methionine-R-sulfoxide  (cytosol)
   Genes: none (spontaneous)

12. L-methionine-R-sulfoxide reductase (METSOXR2), EC 1.8.4.14
   L-methionine-R-sulfoxide + Reduced thioredoxin -> H2O + L-Methionine + Oxidized thioredoxin  (cytosol)
   Genes: WP_007001076.1 or (WP_007001076.1 and WP_007001680.1)

Genes: WP_081586542.1, WP_007001337.1, WP_007001649.1, WP_007000800.1, WP_007001800.1, WP_007001347.1, WP_007001680.1, WP_007001076.1, WP_007000936.1